A KEGG organism pathway
Organism: Diuraphis noxia (Russian wheat aphid) (Eukaryotes > Animals > Insects > other Insecta)
Genes are placed on KEGG's reference pathway by orthology. The organism may not use every step.

Genes:
* pyd (107173222): tight junction protein ZO-2 isoform X1 [K05701]
* shot (107169390): dystonin isoform X1 [K10382]
* LanA (107173414): laminin subunit alpha isoform X1 [K06240]
* Col4a1 (107168427): collagen alpha-2(IV) chain [K06237]
* 107168428: collagen alpha-5(IV) chain-like [K06237]
* 107173448: collagen alpha-1(III) chain-like isoform X1 [K06237]
* 107161469: hemocyte protein-glutamine gamma-glutamyltransferase-like [K05619; EC 2.3.2.13]
* 107168474: annulin-like [K05619; EC 2.3.2.13]
* 107162281: elongation of very long chain fatty acids protein 4-like [K10249; EC 2.3.1.199]
* 107162291: elongation of very long chain fatty acids protein 4-like [K10249; EC 2.3.1.199]
* 107164108: elongation of very long chain fatty acids protein 4-like [K10249; EC 2.3.1.199]
* 107165138: elongation of very long chain fatty acids protein 4-like [K10249; EC 2.3.1.199]
* 107165310: elongation of very long chain fatty acids protein 4-like isoform X1 [K10249; EC 2.3.1.199]
* 107168528: elongation of very long chain fatty acids protein 4-like [K10249; EC 2.3.1.199]
* 107164195: long-chain fatty acid transport protein 4 [K08745; EC 6.2.1.-]
* 107166313: long-chain fatty acid transport protein 4-like [K08745; EC 6.2.1.-]
* lace (107165859): serine palmitoyltransferase 2 [K00654; EC 2.3.1.50]
* Spt-I (107169275): serine palmitoyltransferase 1 [K00654; EC 2.3.1.50]
* Kdsr (107163595): 3-ketodihydrosphingosine reductase [K04708; EC 1.1.1.102]
* GlcT (107161385): ceramide glucosyltransferase [K00720; EC 2.4.1.80]
* 107173950: glucosylceramidase-like isoform X1 [K01201; EC 3.2.1.45]
* 107171484: non-lysosomal glucosylceramidase isoform X1 [K17108; EC 3.2.1.45]
* mts (107167247): serine/threonine-protein phosphatase 2A catalytic subunit alpha isoform [K04382; EC 3.1.3.16]
* Pp2A-29B (107164811): serine/threonine-protein phosphatase 2A 65 kDa regulatory subunit A alpha isoform [K03456]
* tws (107164255): serine/threonine-protein phosphatase 2A 55 kDa regulatory subunit B beta isoform isoform X1 [K04354]
* 107162907: serine/threonine-protein phosphatase 2A regulatory subunit B'' subunit alpha isoform X1 [K11583]
* 107166167: serine/threonine-protein phosphatase 2A regulatory subunit B'' subunit gamma-like [K11583]
* 107162258: serine/threonine-protein phosphatase 2A 56 kDa regulatory subunit gamma isoform-like isoform X1 [K11584]
* 107164120: uncharacterized protein LOC107164120 [K11584]
* 107168778: serine/threonine-protein phosphatase 2A 56 kDa regulatory subunit epsilon isoform [K11584]
* 107162048: furin-like protease 1, isoforms 1/1-X/2 isoform X1 [K01349; EC 3.4.21.75]
* 107167221: transmembrane protease serine 5-like [K08664; EC 3.4.21.-]
* 107165906: bleomycin hydrolase-like [K01372; EC 3.4.22.40]
* 107167158: bleomycin hydrolase [K01372; EC 3.4.22.40]

The pathway described above: Cornified envelope formation - Diuraphis noxia (Russian wheat aphid)
KEGG pathway dnx04382
Class: Organismal Systems > Development and regeneration
